Propanoate metabolism in unclassified Lachnospiraceae (metagenomic species pangenome msp_0365)
Subsystem of Gut microbiome atlas model msp_0365, a genome-scale metabolic model of unclassified Lachnospiraceae (metagenomic species pangenome msp_0365). It holds 10 reactions.
The model file names no subsystems; reactions are grouped by the subsystem or pathway that their identifiers have in BiGG, VMH, KEGG or MetaCyc, so a group may be only a fragment of its pathway.

1. 2-Hydroxybutyrate:NAD+ oxidoreductase, EC 1.1.1.27
   NADH + H+ + 2-Oxobutyrate => NAD + 2-Hydroxybutyrate  (cytosol)

2. Glycerone-phosphate phospho-lyase, EC 4.2.3.3
   Glycerone-phosphate => Phosphate + H+ + 2-Oxopropanal  (cytosol)

3. Acetoacetyl-CoA:acetate CoA-transferase, EC 2.8.3.8
   Acetate + Acetoacetyl-CoA <=> Acetyl-CoA + Acetoacetate  (cytosol)

4. Lactoyl-CoA hydro-lyase, EC 4.2.1.54
   Lactoyl-CoA <=> H2O + Acrylyl-CoA  (cytosol)

5. Propanoyl-CoA:(acceptor) 2,3-oxidoreductase, EC 1.3.99.3
   Propionyl-CoA + Electron-transferring flavoprotein <=> Acrylyl-CoA + Reduced electron-transferring flavoprotein  (cytosol)

6. Acetyl-CoA:formate C-acetyltransferase, EC 2.3.1.54
   CoA + 2-Oxobutyrate => Formate + Propionyl-CoA  (cytosol)

7. acetyl-CoA:phosphate acetyltransferase, EC 2.3.1.8
   Phosphate + H+ + Propionyl-CoA <=> CoA + Propionyl phosphate  (cytosol)

8. ATP:acetate phosphotransferase, EC 2.7.2.1, 2.7.2.15
   ADP + Propionyl phosphate => ATP + H+ + Propionate  (cytosol)

9. Acetyl-CoA:propanoate CoA-transferase, EC 2.8.3.1
   Propionate + Lactoyl-CoA <=> Propionyl-CoA + L-Lactate  (cytosol)

10. 2-oxobutanoate:ferredoxin 2-oxidoreductase (CoA-propanoylating), EC 1.2.7.1, 1.2.7.2
   CoA + 2-Oxobutyrate + 2 Oxidizedferredoxin <=> CO2 + 2 H+ + Propionyl-CoA + 2 Reducedferredoxin  (cytosol)